Organism: Actinidia chinensis
Source: MapMan bin assignment (PLAZA 5.0)

Genes assigned to this bin (6):
Actinidia00643, Actinidia14240, Actinidia00311, Actinidia10272, Actinidia28027, Actinidia19248

MapMan bin: RNA biosynthesis > transcriptional regulation > C2C2 transcription factor superfamily > GATA trancription factor families > transcription factor (C-GATA)
Identifier: 15.5.1.3.2
Parent bin: RNA biosynthesis > transcriptional regulation > C2C2 transcription factor superfamily > GATA trancription factor families
